Organism: Hymenobacter rigui. Proteins placed by automatic annotation (unreviewed entries).

Other members. Genes: EI291_21195 (A0A428KBI6)

Pathway: staphyloxanthin biosynthesis (carotenoid biosynthesis) in Hymenobacter rigui.
